Organism: Cladophialophora carrionii. Proteins placed by automatic annotation (unreviewed entries).

Sub-pathway: XMP from IMP
Step 1 of 1: IMP dehydrogenase (EC 1.1.1.205). Genes: CLCR_06864 (A0A1C1CM43)
  IMP + NAD(+) + H2O = XMP + NADH + H(+) [RHEA:11708]

Pathway: XMP biosynthesis via de novo pathway (purine metabolism) in Cladophialophora carrionii.
